A KEGG organism pathway
Organism: Paenibacillus kyungheensis (Prokaryotes > Bacteria > Bacilli > Paenibacillus)
The steps and any description are KEGG's general ones. This genome's genes are matched to them by orthology.
Only part of this genome's gene assignments is listed here.

Reactions:
- L-Selenocysteine => L-Alanine + Hydrogen selenide. L-Selenocysteine + Reduced acceptor <=> Hydrogen selenide + L-Alanine + Acceptor (R03599, EC 4.4.1.16). Catalysed by cysteine desulfurase / selenocysteine lyase: PQ456_07195.
- Selenate => Adenylyl selenate. ATP + Selenate <=> Diphosphate + Adenylyl selenate (R04929, EC 2.7.7.4). Catalysed by sulfate adenylyltransferase: sat (PQ456_19060).
- L-Selenocysteine => L-Selenocystathionine. O-Phosphorylhomoserine + L-Selenocysteine <=> L-Selenocystathionine + Orthophosphate (R04944, EC 2.5.1.48). Catalysed by cystathionine gamma-synthase: PQ456_06790.
- L-Selenocystathionine => Selenohomocysteine. L-Selenocystathionine + H2O <=> Selenohomocysteine + Ammonia + Pyruvate (R04941, EC 4.4.1.13). Catalysed by cysteine-S-conjugate beta-lyase: PQ456_06795; cysteine-S-conjugate beta-lyase: PQ456_17470.
- Selenohomocysteine => L-Selenomethionine. Selenohomocysteine + 5-Methyltetrahydropteroyltri-L-glutamate <=> L-Selenomethionine + Tetrahydropteroyltri-L-glutamate (R09365, EC 2.1.1.13, 2.1.1.14). Catalysed by 5-methyltetrahydrofolate--homocysteine methyltransferase: metH (PQ456_12935); 5-methyltetrahydropteroyltriglutamate--homocysteine methyltransferase: metE (PQ456_09425); methionine synthase / methylenetetrahydrofolate reductase (NADH): PQ456_14965.
- L-Selenomethionine => Selenomethionyl-tRNA(Met). ATP + L-Selenomethionine + tRNA(Met) <=> AMP + Diphosphate + Selenomethionyl-tRNA(Met) (R04773, EC 6.1.1.10). Catalysed by methionyl-tRNA synthetase: metG (PQ456_14640).
- L-Selenocysteine => L-Selenocystathionine. O-Succinyl-L-homoserine + L-Selenocysteine <=> L-Selenocystathionine + Succinate (R04946, EC 2.5.1.48). Catalysed by cystathionine gamma-synthase: PQ456_06790.
- Selenite => Hydrogen selenide. Hydrogen selenide + 3 NADP+ + 3 H2O <=> Selenite + 3 NADPH + 5 H+ (R03596, EC 1.8.1.9). Catalysed by thioredoxin reductase (NADPH): trxB (PQ456_00690), PQ456_11785, trxB (PQ456_18670).
- Methylselenic acid => Methaneselenol. 2 NADPH + 2 H+ + Methylselenic acid <=> 2 NADP+ + 2 H2O + Methaneselenol (R09372, EC 1.8.1.9). Catalysed by thioredoxin reductase (NADPH): trxB, PQ456_11785.

This pathway is Selenocompound metabolism - Paenibacillus kyungheensis.
KEGG pathway pka00450
Class: Metabolism > Metabolism of other amino acids
